2584944.3 (emmamglass/ProbioticsAndWomensHealth): Phenylalanine metabolism
Organism: Sutterella faecalis
9 reactions and 27 genes.
The model file names no subsystems; reactions are grouped by the subsystem or pathway that their identifiers have in BiGG, VMH, KEGG or MetaCyc, so a group may be only a fragment of its pathway.
Gene identifiers with a prefix, such as cgd:CR3_2898, appear to be sequence matches in KEGG and can belong to other species.

1. N-Benzoylglycine amidohydrolase (rxn01037_c), EC 3.5.1.32
   Hippurate + H2O <-> Glycine + Benzoate  (cytosol)
   Genes: cgd:CR3_2898 or dac:Daci_4012 or pym:AK972_4586 or ngg:RG540_CH38170 or pfb:VO64_4547 or chrm:FYK34_07555 or vpd:VAPA_1c14260 or haa:A5892_06050 or aav:Aave_3677 or bapi:BBC0122_000750 or ngl:RG1141_CH37520 or buf:D8682_18605 or pht:BLM14_26100

2. Phenylalanine Transaminase (rxn38254_c), EC 2.6.1.1, 2.6.1.5, 2.6.1.57
   L-Glutamate + Phenylpyruvate <-> 2-Oxoglutarate + L-Phenylalanine  (cytosol)
   Genes: sutk:FG381_04470 or sutk:FG381_00580 or sutk:FG381_02495

3. 2-phenylacetamide amidohydrolase (rxn32389_c), EC 3.5.1.4
   2-Phenylacetamide + H2O + H+ <-> NH3 + PACT  (cytosol)
   Genes: lagg:B0E33_10030 or vei:Veis_0353

4. Phenylacetate-Coa Ligase (rxn30045_c), EC 6.2.1.30
   PACT + ATP + CoA -> PPi + AMP + 2 H+ + Phenylacetyl-CoA  (cytosol)
   Genes: dov:DSCO28_35770 or dwd:DSCW_47150 or dba:Dbac_1405

5. phenylacetyl-CoA:quinone oxidoreductase (rxn04999_c), EC 1.17.5.1
   2 Chinone + Phenylacetyl-CoA + H2O <-> Phenylglyoxylyl-CoA + 2 Quinol  (cytosol)
   Genes: azi:AzCIB_2846

6. phenylglyoxylyl-CoA hydrolase (rxn05047_c), EC 3.1.2.25
   H2O + Phenylglyoxylyl-CoA -> Benzoylformate + CoA + H+  (cytosol)
   Genes: azi:AzCIB_2846

7. Phenylglyoxylate:Nad+ Oxidoreductase (Coa Benzoylating) (rxn01772_c), EC 1.2.1.58
   NAD + CoA + Benzoylformate <-> Benzoyl-CoA + NADH + CO2  (cytosol)
   Genes: magx:XM1_3886

8. Phenylacetyl-Coa:Oxygen Oxidoreductase (1,2-Epoxidizing) (rxn16679_c), EC 1.14.13.149
   NADPH + O2 + H+ + Phenylacetyl-CoA -> 2-(1,2-Epoxy-1,2-dihydrophenyl)acetyl-CoA + H2O + NADP  (cytosol)
   Genes: hye:AM218_04445 or hyp:A0257_18515

9. 2,3-Dehydroadipyl-Coa Hydratase (rxn37816_c), EC 4.2.1.17
   (3S)-3-Hydroxyadipyl-CoA <-> 5-Carboxy-2-pentenoyl-CoA + H2O  (cytosol)
   Genes: dex:HWD60_13890 or zdf:AN401_12610